Organism: Cellulosimicrobium funkei. Proteins placed by automatic annotation (unreviewed entries).

Sub-pathway: L-glutamate 5-semialdehyde from L-glutamate
Step 1 of 2: glutamate 5-kinase (EC 2.7.2.11). Genes: proB (E1O70_11435, A0A4Y8R302)
  L-glutamate + ATP = L-glutamyl 5-phosphate + ADP [RHEA:14877]
Step 2 of 2: glutamate-5-semialdehyde dehydrogenase (EC 1.2.1.41). Genes: proA (FB00_15065, A0A0H2KPT3), proA (E1O70_11440, A0A4Y8R161)
  L-glutamate 5-semialdehyde + phosphate + NADP(+) = L-glutamyl 5-phosphate + NADPH + H(+) [RHEA:19541]

Sub-pathway: L-proline from L-glutamate 5-semialdehyde
Step 1 of 1: pyrroline-5-carboxylate reductase (EC 1.5.1.2). Genes: proC (E1O70_13970, A0A4Y8QZC8)
  L-proline + NAD(+) = (S)-1-pyrroline-5-carboxylate + NADH + 2 H(+) [RHEA:14105]
  L-proline + NADP(+) = (S)-1-pyrroline-5-carboxylate + NADPH + 2 H(+) [RHEA:14109]
Step 1 of 1: pyrroline-5-carboxylate reductase (EC 1.5.1.2). Genes: proC (FB00_04300, A0A0H2KRS5)
  L-proline + NADP(+) = (S)-1-pyrroline-5-carboxylate + NADPH + 2 H(+) [RHEA:14109]
  L-proline + NAD(+) = (S)-1-pyrroline-5-carboxylate + NADH + 2 H(+) [RHEA:14105]

Not placed at a step:
Other members. Genes: rocD (FB00_08460, A0A0H2KTL0), rocD (E1O70_15540, A0A4Y8R0G7)

Pathway: L-proline biosynthesis (amino-acid biosynthesis) in Cellulosimicrobium funkei.
